Pathway: Carbapenem biosynthesis - Pontibacter sp. SGAir0037
KEGG pathway pont00332
Organism: Pontibacter sp. SGAir0037 (Prokaryotes > Bacteria > Bacteroidota > Pontibacter)
Genes are placed on KEGG's reference pathway by orthology. The organism may not use every step.
Only part of this genome's gene assignments is listed here.
Class: Metabolism > Biosynthesis of other secondary metabolites

[Reactions]
L-Glutamate => L-Glutamyl 5-phosphate. ATP + L-Glutamate <=> ADP + L-Glutamyl 5-phosphate (R00239, EC 2.7.2.11). Catalysed by glutamate 5-kinase: proB (C1N53_15210).
